One carbon pool by folate - Blastomonas fulva
KEGG pathway bfw00670
Organism: Blastomonas fulva (Prokaryotes > Bacteria > Alphaproteobacteria > Blastomonas)
The steps and any description are KEGG's general ones. This genome's genes are matched to them by orthology.
Class: Metabolism > Metabolism of cofactors and vitamins

C1-unit interconversion, prokaryotes (module M00140, complete in this genome):
1. Tetrahydrofolate <=> 5,10-Methylenetetrahydrofolate. 5,10-Methylenetetrahydrofolate + Glycine + H2O <=> Tetrahydrofolate + L-Serine (R00945, EC 2.1.2.1). Catalysed by glycine hydroxymethyltransferase: glyA (B5J99_02055), B5J99_07975.
2. 5,10-Methylenetetrahydrofolate <=> 5,10-Methenyltetrahydrofolate. 5,10-Methylenetetrahydrofolate + NADP+ <=> 5,10-Methenyltetrahydrofolate + NADPH (R01220, EC 1.5.1.5). Catalysed by methylenetetrahydrofolate dehydrogenase (NADP+) / methenyltetrahydrofolate cyclohydrolase: B5J99_06815.
3. 5,10-Methenyltetrahydrofolate <=> 10-Formyltetrahydrofolate. 5,10-Methenyltetrahydrofolate + H2O <=> 10-Formyltetrahydrofolate + H+ (R01655, EC 3.5.4.9). Catalysed by methylenetetrahydrofolate dehydrogenase (NADP+) / methenyltetrahydrofolate cyclohydrolase: B5J99_06815.
4. 10-Formyltetrahydrofolate <=> Tetrahydrofolate. Tetrahydrofolate + Formate + ATP <=> ADP + Orthophosphate + 10-Formyltetrahydrofolate (R00943, EC 6.3.4.3). Catalysed by formate--tetrahydrofolate ligase: B5J99_06675.

Methionine degradation (module M00035, partly present):
1. L-Methionine => S-Adenosyl-L-methionine. Orthophosphate + Diphosphate + S-Adenosyl-L-methionine <=> ATP + L-Methionine + H2O (R00177, EC 2.5.1.6). Catalysed by S-adenosylmethionine synthetase: B5J99_04770.
2. S-Adenosyl-L-methionine => S-Adenosyl-L-homocysteine. Reaction R04858. No gene is listed for this step.
3. S-Adenosyl-L-homocysteine => L-Homocysteine. S-Adenosyl-L-homocysteine + H2O <=> Adenosine + L-Homocysteine (R00192, EC 3.13.2.1). Catalysed by adenosylhomocysteinase: B5J99_15875.
4. L-Serine + L-Homocysteine => L-Cystathionine. Reaction R01290. No gene is listed for this step.

Further reactions:
- 5-Methyltetrahydrofolate <=> Tetrahydrofolate. 5-Methyltetrahydrofolate + L-Homocysteine <=> Tetrahydrofolate + L-Methionine (R00946, EC 2.1.1.13). Catalysed by 5-methyltetrahydrofolate--homocysteine methyltransferase: B5J99_03395, B5J99_03400.
- Tetrahydrofolate <=> 5,10-Methylenetetrahydrofolate. [Protein]-S8-aminomethyldihydrolipoyllysine + Tetrahydrofolate <=> Dihydrolipoylprotein + 5,10-Methylenetetrahydrofolate + Ammonia (R04125, EC 2.1.2.10). Catalysed by glycine cleavage system T protein (aminomethyltransferase): B5J99_16850.
- 5,10-Methylenetetrahydrofolate <=> Dihydrofolate. dUMP + 5,10-Methylenetetrahydrofolate <=> Dihydrofolate + dTMP (R02101, EC 2.1.1.45). Catalysed by thymidylate synthase: B5J99_13400.
- Dihydrofolate <=> Tetrahydrofolate. Tetrahydrofolate + NAD+ <=> Dihydrofolate + NADH + H+ (R00936, EC 1.5.1.3). Catalysed by dihydrofolate reductase: B5J99_16330.
- Dihydrofolate <=> Tetrahydrofolate. Tetrahydrofolate + NADP+ <=> Dihydrofolate + NADPH + H+ (R00939, EC 1.5.1.3). Catalysed by dihydrofolate reductase: B5J99_16330.
- 5,10-Methylenetetrahydrofolate => 5-Methyltetrahydrofolate. 5-Methyltetrahydrofolate + NAD+ <=> 5,10-Methylenetetrahydrofolate + NADH + H+ (R07168, EC 1.5.1.54). Catalysed by methylenetetrahydrofolate reductase (NADH): B5J99_03390.
- 5,10-Methenyltetrahydrofolate => Folinic acid. Folinic acid <=> 5,10-Methenyltetrahydrofolate + H2O (R02300, EC 2.1.2.10). Catalysed by glycine cleavage system T protein (aminomethyltransferase): B5J99_16850.
- Folinic acid => 5,10-Methenyltetrahydrofolate. ATP + Folinic acid + H+ <=> ADP + Orthophosphate + 5,10-Methenyltetrahydrofolate (R02301, EC 6.3.3.2). Catalysed by 5-formyltetrahydrofolate cyclo-ligase: B5J99_13440.
- 5,10-Methenyltetrahydrofolate => Tetrahydrofolate. 5'-Phosphoribosylglycinamide + 5,10-Methenyltetrahydrofolate + H2O <=> 5'-Phosphoribosyl-N-formylglycinamide + Tetrahydrofolate (R04326, EC 2.1.2.2). Catalysed by phosphoribosylglycinamide formyltransferase 1: B5J99_12670.
- 10-Formyltetrahydrofolate => Tetrahydrofolate. 10-Formyltetrahydrofolate + H2O <=> Formate + Tetrahydrofolate (R00944, EC 3.5.1.10). Catalysed by formyltetrahydrofolate deformylase: B5J99_17580.
- 10-Formyltetrahydrofolate <=> Tetrahydrofolate. 10-Formyltetrahydrofolate + 5'-Phosphoribosylglycinamide <=> Tetrahydrofolate + 5'-Phosphoribosyl-N-formylglycinamide (R04325, EC 2.1.2.2). Catalysed by phosphoribosylglycinamide formyltransferase 1: B5J99_12670.
- 10-Formyltetrahydrofolate <=> Tetrahydrofolate. 10-Formyltetrahydrofolate + 1-(5'-Phosphoribosyl)-5-amino-4-imidazolecarboxamide <=> Tetrahydrofolate + 1-(5'-Phosphoribosyl)-5-formamido-4-imidazolecarboxamide (R04560, EC 2.1.2.3). Catalysed by phosphoribosylaminoimidazolecarboxamide formyltransferase / IMP cyclohydrolase: B5J99_11195.
- Folate => Tetrahydrofolate. Tetrahydrofolate + 2 NAD+ <=> Folate + 2 NADH + 2 H+ (R00937, EC 1.5.1.3). Catalysed by dihydrofolate reductase: B5J99_16330.
- Folate => Tetrahydrofolate. Tetrahydrofolate + 2 NADP+ <=> Folate + 2 NADPH + 2 H+ (R00940, EC 1.5.1.3). Catalysed by dihydrofolate reductase: B5J99_16330.
- Folate <=> Dihydrofolate. Dihydrofolate + NAD+ <=> Folate + NADH + H+ (R02235, EC 1.5.1.3). Catalysed by dihydrofolate reductase: B5J99_16330.
- Folate <=> Dihydrofolate. Dihydrofolate + NADP+ <=> Folate + NADPH + H+ (R02236, EC 1.5.1.3). Catalysed by dihydrofolate reductase: B5J99_16330.

Other genes on the map:
- B5J99_16840: glycine dehydrogenase (aminomethyl-transferring) [K00282; EC 1.4.4.2]
- B5J99_16835: glycine dehydrogenase (aminomethyl-transferring) [K00283; EC 1.4.4.2]
- B5J99_09755: dihydrolipoyl dehydrogenase [K00382; EC 1.8.1.4]
- B5J99_14475: dihydrolipoyl dehydrogenase [K00382; EC 1.8.1.4]
- B5J99_17540: dihydrolipoyl dehydrogenase [K00382; EC 1.8.1.4]
- B5J99_16845: glycine cleavage system protein H [K02437]

Modules complete in this genome:
- C1-unit interconversion, prokaryotes (M00140)
- Glycine cleavage system (M00621)
